UMP biosynthesis via de novo pathway in Prototheca wickerhamii

Class: Pyrimidine metabolism. Proteins placed by automatic annotation (unreviewed entries).

Other members. Genes: Q075K3
